Organism: Duganella phyllosphaerae. Proteins placed by automatic annotation (unreviewed entries).

Other members. Genes: lspA (DUPY_10180, A0A1E7X537)

Pathway: lipoprotein biosynthesis (signal peptide cleavage) (protein modification) in Duganella phyllosphaerae.
